Selenocysteinyl-tRNA(Sec) biosynthesis in Paenibacillus donghaensis

Class: Aminoacyl-tRNA biosynthesis. Proteins placed by automatic annotation (unreviewed entries).

Sub-pathway: L-seryl-tRNA(Sec) from L-serine and tRNA(Sec)
Step 1 of 1: serine--tRNA ligase (EC 6.1.1.11). Genes: serS (B9T62_32540, A0A2Z2KXN9)
  tRNA(Ser) + L-serine + ATP = L-seryl-tRNA(Ser) + AMP + diphosphate + H(+) [RHEA:12292]
  tRNA(Sec) + L-serine + ATP = L-seryl-tRNA(Sec) + AMP + diphosphate + H(+) [RHEA:42580]
